Gluconeogenesis in Edwardsiella ictaluri 93-146

Genome GCF_000022885.2 (Gammaproteobacteria); 4 of 6 orthologous groups present.

- PpsA, Phosphoenolpyruvate synthase/pyruvate phosphate dikinase (COG0574; EC 2.7.9.1;EC 2.7.9.2): NT01EI_RS08405 (WP_015871236.1, 791 aa)
  pyruvate + phosphate + ATP = phosphoenolpyruvate + AMP + diphosphate + H(+); pyruvate + ATP + H2O = phosphoenolpyruvate + AMP + phosphate + 2 H(+)
- PckA, Phosphoenolpyruvate carboxykinase, ATP-dependent (COG1866; EC 4.1.1.49): NT01EI_RS16000 (WP_015872812.1, 539 aa)
  oxaloacetate + ATP = phosphoenolpyruvate + ADP + CO2
- Fbp, Fructose-1,6-bisphosphatase (COG0158; EC 3.1.3.11): NT01EI_RS01985 (WP_015869882.1, 334 aa)
  beta-D-fructose 1,6-bisphosphate + H2O = beta-D-fructose 6-phosphate + phosphate
- SuhB, Archaeal fructose-1,6-bisphosphatase (COG0483; EC 3.1.3.11): NT01EI_RS13930 (WP_015872423.1, 267 aa)
  beta-D-fructose 1,6-bisphosphate + H2O = beta-D-fructose 6-phosphate + phosphate
Not found in this genome: PckG (COG1274), FbpC (COG3855)
